DNA replication - Siminovitchia fortis
KEGG pathway sfor03030
Organism: Siminovitchia fortis (Prokaryotes > Bacteria > Bacilli > Siminovitchia)
Genes are placed on KEGG's reference pathway by orthology. The organism may not use every step.
Class: Genetic Information Processing > Replication and repair

A complex network of interacting proteins and enzymes is required for DNA replication. Generally, DNA replication follows a multistep enzymatic pathway. At the DNA replication fork, a DNA helicase (DnaB or MCM complex) precedes the DNA synthetic machinery and unwinds the duplex parental DNA in cooperation with the SSB or RPA. On the leading strand, replication occurs continuously in a 5 to 3 direction, whereas on the lagging strand, DNA replication occurs discontinuously by synthesis and joining of short Okazaki fragments. In prokaryotes, the leading strand replication apparatus consists of a DNA polymerase (pol III core), a sliding clamp (beta), and a clamp loader (gamma delta complex). The DNA primase (DnaG) is needed to form RNA primers. Normally, during replication of the lagging-strand DNA template, an RNA primer is removed either by an RNase H or by the 5 to 3 exonuclease activity of DNA pol I, and the DNA ligase joins the Okazaki fragments. In eukaryotes, three DNA polymerases (alpha, delta, and epsilon) have been identified. DNA primase forms a permanent complex with DNA polymerase alpha. PCNA and RFC function as a clamp and a clamp loader. FEN 1 and RNase H1 remove the RNA from the Okazaki fragments and DNA ligase I joins the DNA.

Genes
  ligA (QNH23_11705): NAD-dependent DNA ligase LigA [K01972; EC 6.5.1.2]
  QNH23_06305: replicative DNA helicase [K02314; EC 5.6.2.3]
  dnaB (QNH23_16185): replicative DNA helicase [K02314; EC 5.6.2.3]
  dnaB (QNH23_18440): replicative DNA helicase [K02314; EC 5.6.2.3]
  dnaG (QNH23_04865): DNA primase [K02316; EC 2.7.7.101]
  polA (QNH23_02870): DNA polymerase I [K02335; EC 2.7.7.7]
  dnaE (QNH23_02785): DNA polymerase III subunit alpha [K02337; EC 2.7.7.7]
  dnaN (QNH23_16050): DNA polymerase III subunit beta [K02338; EC 2.7.7.7]
  holA (QNH23_04680): DNA polymerase III subunit delta [K02340; EC 2.7.7.7]
  holB (QNH23_15910): DNA polymerase III subunit delta' [K02341; EC 2.7.7.7]
  dnaX (QNH23_15955): DNA polymerase III subunit gamma/tau [K02343; EC 2.7.7.7]
  ssb (QNH23_06330): single-strand DNA-binding protein [K03111]
  ssb (QNH23_16160): single-strand DNA-binding protein [K03111]
  ssb (QNH23_17985): single-strand DNA-binding protein [K03111]
  QNH23_06035: reverse transcriptase-like protein [K03469; EC 3.1.26.4]
  QNH23_06040: reverse transcriptase-like protein [K03469; EC 3.1.26.4]
  QNH23_08115: ribonuclease HII [K03470; EC 3.1.26.4]
  rnhC (QNH23_03015): ribonuclease HIII [K03471; EC 3.1.26.4]
  QNH23_07875: PolC-type DNA polymerase III [K03763; EC 2.7.7.7]
